One subsystem of 2259134.3 (emmamglass/PATHGENN), a genome-scale metabolic model of Sutterella megalosphaeroides: 13 reactions and 26 genes.
The model file names no subsystems; reactions are grouped by the subsystem or pathway that their identifiers have in BiGG, VMH, KEGG or MetaCyc, so a group may be only a fragment of its pathway.
Gene identifiers with a prefix, such as vpe:Varpa_5955, appear to be sequence matches in KEGG and can belong to other species.

- Hippurate + H2O ⇌ Glycine + Benzoate in the cytosol. N-Benzoylglycine amidohydrolase (EC 3.5.1.32), encoded by vpe:Varpa_5955 or mee:DA075_28555 or agc:BSY240_3052 or smw:SMWW4_v1c33000 or nen:NCHU2750_35540 or haa:A5892_06050 or cox:E0W60_11075 or rpj:N234_10820 or eae:EAE_13335 or achr:C2U31_04160.
- (E)-Cinnamate + NADH + O2 + H+ → cis-3-(3-Carboxyethenyl)-3,5-cyclohexadiene-1,2-diol + NAD in the cytosol. trans-Cinnamate,NADH:oxygen oxidoreductase (2,3-hydroxylating) (EC 1.14.12.19), encoded by cfd:CFNIH1_24145.
- 2-Phenylacetamide + H2O + H+ ⇌ PACT + NH3 in the cytosol. 2-phenylacetamide amidohydrolase (EC 3.5.1.4), encoded by lagg:B0E33_10030.
- ATP + CoA + PACT → PPi + AMP + 2 H+ + Phenylacetyl-CoA in the cytosol. Phenylacetate-Coa Ligase (EC 6.2.1.30), encoded by dwd:DSCW_47150 or dba:Dbac_1405.
- 2 Chinone + Phenylacetyl-CoA + H2O ⇌ Phenylglyoxylyl-CoA + 2 Quinol in the cytosol. phenylacetyl-CoA:quinone oxidoreductase (EC 1.17.5.1), encoded by azi:AzCIB_2844 or tmz:Tmz1t_0198 or azi:AzCIB_2846 or azd:CDA09_15505.
- H2O + Phenylglyoxylyl-CoA → CoA + Benzoylformate + H+ in the cytosol. phenylglyoxylyl-CoA hydrolase (EC 3.1.2.25), encoded by azi:AzCIB_2844 or tmz:Tmz1t_0198 or azi:AzCIB_2846 or azd:CDA09_15505.
- NADPH + O2 + H+ + Phenylacetyl-CoA → 2-(1,2-Epoxy-1,2-dihydrophenyl)acetyl-CoA + H2O + NADP in the cytosol. Phenylacetyl-Coa:Oxygen Oxidoreductase (1,2-Epoxidizing) (EC 1.14.13.149), encoded by pcp:JM49_06250 or amyc:CU254_06300.
- (3S)-3-Hydroxyadipyl-CoA ⇌ 5-Carboxy-2-pentenoyl-CoA + H2O in the cytosol. 2,3-Dehydroadipyl-Coa Hydratase (EC 4.2.1.17), encoded by rav:AAT18_02535.
- NADH + H+ + (E)-Cinnamate ⇌ Phenylpropanoate + NAD in the cytosol. Phenylpropanoate:NAD+ delta2-oxidoreductase (EC 1.3.1.31), encoded by mta:Moth_2056.
- Phenylpropanoate + NADH + O2 + H+ → cis-3-(3-carboxyethyl)-3,5-cyclohexadiene-1,2-diol + NAD in the cytosol. 3-phenylpropanoate,NADH:oxygen oxidoreductase (2,3-hydroxylating) (EC 1.14.12.19), encoded by cfd:CFNIH1_24145.
- L-Glutamate + Phenylpyruvate ⇌ 2-Oxoglutarate + L-Phenylalanine in the cytosol. Phenylalanine Transaminase (EC 2.6.1.1, 2.6.1.5, 2.6.1.57), encoded by sutt:SUTMEG_11290 or sutt:SUTMEG_13210.
- O2 + Phenylpyruvate → 2-Hydroxyphenylacetate + CO2 in the cytosol. Phenylpyruvate Dioxygenase (EC 1.13.11.27), encoded by nen:NCHU2750_57930.
- Oxopent-4-enoate + H2O ⇌ 4-Hydroxy-2-oxovalerate in the cytosol. 2-oxopent-4-enoate hydratase (EC 4.2.1.80), encoded by ebw:BWG_0239.

Genes: azi:AzCIB_2844, tmz:Tmz1t_0198, azi:AzCIB_2846, azd:CDA09_15505, vpe:Varpa_5955, mee:DA075_28555, agc:BSY240_3052, smw:SMWW4_v1c33000, nen:NCHU2750_35540, haa:A5892_06050, cox:E0W60_11075, rpj:N234_10820, eae:EAE_13335, achr:C2U31_04160, cfd:CFNIH1_24145, pcp:JM49_06250, amyc:CU254_06300, lagg:B0E33_10030, dwd:DSCW_47150, dba:Dbac_1405, rav:AAT18_02535, mta:Moth_2056, sutt:SUTMEG_11290, sutt:SUTMEG_13210, nen:NCHU2750_57930, ebw:BWG_0239

Subsystem: Phenylalanine metabolism